Lipid metabolism > glycerolipid biosynthesis > phosphatidylethanolamine
Chenopodium quinoa, MapMan bin assignment (PLAZA 5.0)

Identifier: 5.2.4
Parent bin: Lipid metabolism > glycerolipid biosynthesis
Child terms with annotated genes: Lipid metabolism > glycerolipid biosynthesis > phosphatidylethanolamine > CDP-ethanolamine pathway (16); Lipid metabolism > glycerolipid biosynthesis > phosphatidylethanolamine > extramitochondrial phosphatidylserine decarboxylation pathway (2); Lipid metabolism > glycerolipid biosynthesis > phosphatidylethanolamine > mitochondrial phosphatidylserine decarboxylation pathway (13); Lipid metabolism > glycerolipid biosynthesis > phosphatidylethanolamine > lyso-phosphatidylethanolamine acyltransferase (LPEAT) (3)

Lipid metabolism > glycerolipid biosynthesis > phosphatidylethanolamine > CDP-ethanolamine pathway (16):
AUR62000488 AUR62006833 AUR62011113 AUR62014363 AUR62019105 AUR62021339 AUR62026732 AUR62039326 LOC110689739 LOC110692296 LOC110706686 LOC110706688 LOC110725847 LOC110727987 LOC110728448 LOC110729161

Lipid metabolism > glycerolipid biosynthesis > phosphatidylethanolamine > extramitochondrial phosphatidylserine decarboxylation pathway (2):
- LOC110681797 (phosphatidylserine decarboxylase proenzyme 3-like)
- AUR62004784

Lipid metabolism > glycerolipid biosynthesis > phosphatidylethanolamine > mitochondrial phosphatidylserine decarboxylation pathway (13):
AUR62004601, AUR62019269, AUR62020560, AUR62020564, AUR62023543, LOC110682173, LOC110701011, LOC110705399, LOC110717504, LOC110722814, LOC110732353, LOC110736190, LOC110736338

Lipid metabolism > glycerolipid biosynthesis > phosphatidylethanolamine > lyso-phosphatidylethanolamine acyltransferase (LPEAT) (3):
LOC110686386, LOC110711247, LOC110713878
